L-homocysteine biosynthesis in Streptomyces regalis

Class: Amino-acid biosynthesis. Proteins placed by automatic annotation (unreviewed entries).

Sub-pathway: L-homocysteine from S-adenosyl-L-homocysteine
Step 1 of 1: adenosylhomocysteinase (EC 3.13.2.1). Genes: ahcY (ADL12_15180, A0A0X3V8H7)
  S-adenosyl-L-homocysteine + H2O = L-homocysteine + adenosine [RHEA:21708]
